Pathway: Propanoate metabolism - Fusarium keratoplasticum
KEGG pathway fkr00640
Organism: Fusarium keratoplasticum (Eukaryotes > Fungi > Ascomycetes > Sordariomycetes)
Genes are placed on KEGG's reference pathway by orthology. The organism may not use every step.
Class: Metabolism > Carbohydrate metabolism

Malonate semialdehyde pathway, propanoyl-CoA => acetyl-CoA (module M00013, complete in this genome):
1. Propanoyl-CoA <=> Propenoyl-CoA. Reaction R04432 or R12356. No gene is listed for this step.
2. Propenoyl-CoA <=> 3-Hydroxypropionyl-CoA. 3-Hydroxypropionyl-CoA <=> Propenoyl-CoA + H2O (R03045, EC 4.2.1.17, 4.2.1.-). Catalysed by enoyl-CoA hydratase: NCS57_00485300, NCS57_00621700, NCS57_01415900; multifunctional beta-oxidation protein: NCS57_00276500, NCS57_00912300.
3. 3-Hydroxypropionyl-CoA => 3-Hydroxypropanoate. 3-Hydroxypropanoate + CoA <=> 3-Hydroxypropionyl-CoA + H2O (R03158, EC 3.1.2.4). Catalysed by 3-hydroxyisobutyryl-CoA hydrolase: NCS57_01141100.
4. 3-Hydroxypropanoate <=> 3-Oxopropanoate. 3-Hydroxypropanoate + NAD+ <=> 3-Oxopropanoate + NADH + H+ (R01608, EC 1.1.1.59). Catalysed by 3-hydroxyisobutyrate/3-hydroxypropionate dehydrogenase: NCS57_00227500, NCS57_00790000, NCS57_00941000, NCS57_01277400, NCS57_01277900, NCS57_01285100, NCS57_01418500.
5. 3-Oxopropanoate => Acetyl-CoA. 3-Oxopropanoate + CoA + NAD+ <=> Acetyl-CoA + CO2 + NADH + H+ (R00705, EC 1.2.1.18, 1.2.1.27). Catalysed by malonate-semialdehyde dehydrogenase (acetylating) / methylmalonate-semialdehyde dehydrogenase: NCS57_00100000, NCS57_00794500, NCS57_01088600, NCS57_01473600. Alternatively: 3-Oxopropanoate + CoA + NADP+ <=> Acetyl-CoA + CO2 + NADPH + H+ (R00706, EC 1.2.1.18). Catalysed by malonate-semialdehyde dehydrogenase (acetylating) / methylmalonate-semialdehyde dehydrogenase: NCS57_00100000, NCS57_00794500, NCS57_01088600, NCS57_01473600.

Further reactions:
- Oxaloacetate + Propanoyl-CoA <=> 2-Methylcitrate. 2-Methylcitrate + CoA <=> Propanoyl-CoA + Oxaloacetate + H2O (R00931, EC 2.3.3.5). Catalysed by 2-methylcitrate synthase: NCS57_00787600.
- 2-Methylcitrate => (Z)-But-2-ene-1,2,3-tricarboxylate. 2-Methylcitrate <=> (Z)-But-2-ene-1,2,3-tricarboxylate + H2O (R04424, EC 4.2.1.79). Catalysed by 2-methylcitrate dehydratase: NCS57_00435600.
- (2S,3R)-3-Hydroxybutane-1,2,3-tricarboxylate <=> Succinate. (2S,3R)-3-Hydroxybutane-1,2,3-tricarboxylate <=> Pyruvate + Succinate (R00409, EC 4.1.3.30). Catalysed by isocitrate/methylisocitrate lyase: NCS57_00727000, NCS57_00787500.
- Thiamin diphosphate + 2-Oxobutanoate => 2-(alpha-Hydroxypropyl)thiamine diphosphate. 2-Oxobutanoate + Thiamin diphosphate <=> 2-(alpha-Hydroxypropyl)thiamine diphosphate + CO2 (R10996, EC 1.2.4.4). Catalysed by 2-oxoisovalerate dehydrogenase E1 component subunit alpha: NCS57_00302400, NCS57_00983700, NCS57_01087900; 2-oxoisovalerate dehydrogenase E1 component subunit beta: NCS57_00394800, NCS57_00983800.
- 2-(alpha-Hydroxypropyl)thiamine diphosphate + Enzyme N6-(lipoyl)lysine <=> Enzyme N6-(S-propyldihydrolipoyl)lysine + Thiamin diphosphate (R10997, EC 1.2.4.4). Catalysed by 2-oxoisovalerate dehydrogenase E1 component subunit alpha: NCS57_00302400, NCS57_00983700, NCS57_01087900; 2-oxoisovalerate dehydrogenase E1 component subunit beta: NCS57_00394800, NCS57_00983800.
- Enzyme N6-(S-propyldihydrolipoyl)lysine => Enzyme N6-(dihydrolipoyl)lysine + Propanoyl-CoA. Propanoyl-CoA + Enzyme N6-(dihydrolipoyl)lysine <=> CoA + Enzyme N6-(S-propyldihydrolipoyl)lysine (R10998, EC 2.3.1.168). Catalysed by 2-oxoisovalerate dehydrogenase E2 component (dihydrolipoyl transacylase): NCS57_00081700, NCS57_00983600.
- Enzyme N6-(dihydrolipoyl)lysine => Enzyme N6-(lipoyl)lysine. Enzyme N6-(dihydrolipoyl)lysine + NAD+ <=> Enzyme N6-(lipoyl)lysine + NADH + H+ (R07618, EC 1.8.1.4). Catalysed by dihydrolipoyl dehydrogenase: NCS57_00549800.
- Propanoate <=> Propanoyl phosphate. ATP + Propanoate <=> ADP + Propanoyl phosphate (R01353, EC 2.7.2.1). Catalysed by acetate kinase: NCS57_00053900.
- beta-Alanine <=> 3-Oxopropanoate. beta-Alanine + 2-Oxoglutarate <=> 3-Oxopropanoate + L-Glutamate (R00908, EC 2.6.1.19). Catalysed by 4-aminobutyrate aminotransferase / (S)-3-amino-2-methylpropionate transaminase: NCS57_00616600, NCS57_00952900, NCS57_01029100.
- Acetyl-CoA => Malonyl-CoA. ATP + Acetyl-CoA + HCO3- <=> ADP + Orthophosphate + Malonyl-CoA (R00742, EC 6.4.1.2). Catalysed by acetyl-CoA carboxylase / biotin carboxylase 1: NCS57_00649000.
- (S)-Methylmalonate semialdehyde => Propanoyl-CoA. (S)-Methylmalonate semialdehyde + CoA + NAD+ <=> Propanoyl-CoA + CO2 + NADH + H+ (R00935, EC 1.2.1.27). Catalysed by malonate-semialdehyde dehydrogenase (acetylating) / methylmalonate-semialdehyde dehydrogenase: NCS57_00100000, NCS57_00794500, NCS57_01088600, NCS57_01473600.
- Succinate <=> Succinyl-CoA. GTP + Succinate + CoA <=> GDP + Orthophosphate + Succinyl-CoA (R00432, EC 6.2.1.4). Catalysed by succinyl-CoA synthetase alpha subunit: NCS57_00532000, NCS57_01262100; succinyl-CoA synthetase beta subunit: NCS57_00692200.
- 2-Hydroxybutanoic acid <=> 2-Oxobutanoate. 2-Hydroxybutanoic acid + NAD+ <=> 2-Oxobutanoate + NADH + H+ (R01000, EC 1.1.1.27). Catalysed by L-lactate dehydrogenase: NCS57_00531200, NCS57_01297600.

Other genes on the map:
- NCS57_00005400: Acetyl-coenzyme
- NCS57_00117500: Acetyl-coenzyme
- NCS57_00934100: Acyl-coenzyme

Modules complete in this genome:
- Malonate semialdehyde pathway, propanoyl-CoA => acetyl-CoA (M00013)
